Urate degradation in Nocardioides albertanoniae

Class: Purine metabolism. Proteins placed by automatic annotation (unreviewed entries).

Sub-pathway: (S)-allantoin from urate
Step 1 of 3: factor independent urate hydroxylase (EC 1.7.3.3). Genes: FB381_4502 (A0A543ADA1)
  urate + O2 + H2O = 5-hydroxyisourate + H2O2 [RHEA:21368]

Not placed at a step:
Other members. Genes: FB381_4496 (A0A543AD93)
